Ubiquinone biosynthesis in Melanocharis versteri

Class: Cofactor biosynthesis. Proteins placed by automatic annotation (unreviewed entries).

Member: 4-hydroxybenzoate polyprenyltransferase (EC 2.5.1.39). Genes: Ubiad1 (MELVER_R11303, A0A7K7ZD82)
  all-trans-decaprenyl diphosphate + 4-hydroxybenzoate = 4-hydroxy-3-(all-trans-decaprenyl)benzoate + diphosphate [RHEA:44564]
  menadiol + (2E,6E,10E)-geranylgeranyl diphosphate = menaquinol-4 + diphosphate [RHEA:74083]
Other members. Genes: Coq8a (MELVER_R05154, A0A7K8A3H7), Coq9 (MELVER_R04850, A0A7K8A5E3)
